RNA biosynthesis > RNA polymerase II-dependent transcription > transcription co-activation > TAF module shared with SAGA/TFIId complexes > component TAF10
Marchantia polymorpha, MapMan bin assignment (PLAZA 5.0)

Identifier: 15.3.4.1.4
Parent bin: RNA biosynthesis > RNA polymerase II-dependent transcription > transcription co-activation > TAF module shared with SAGA/TFIId complexes

Genes assigned to this bin (1):
- Mapoly0011s0105
